Aromatic Compounds Degradation, B Ketoadipate pathway in Planktomarina temperata RCA23
Subsystem of EMBL GEMs Planktomarina temperata RCA23, a genome-scale metabolic model of Planktomarina temperata RCA23. It holds 15 reactions and 10 genes.
The model file names no subsystems; reactions are grouped by the subsystem or pathway that their identifiers have in BiGG, VMH, KEGG or MetaCyc, so a group may be only a fragment of its pathway.

1. 4 hydroxybenzoate NADPHoxygen oxidoreductase  3 hydroxylating, EC 1.14.13.33
   4-Hydroxybenzoate + H+ + NADPH + O2 -> H2O + NADP+ + 3,4-Dihydroxybenzoate  (cytosol)
   Genes: pobA [WP_044050958_1]

2. Protocatechuate 3 4 dioxygenase, EC 1.13.11.3
   O2 + 3,4-Dihydroxybenzoate -> 2 H+ + Cis,cis-Butadiene-1,2,4-tricarboxylate  (cytosol)
   Genes: WP_044050663.1 and WP_081871030.1

3. MUCCY kt, EC 5.5.1.2
   H+ + Cis,cis-Butadiene-1,2,4-tricarboxylate -> 4-Carboxymuconolactone  (cytosol)
   Genes: QST88_RS04905 [WP_044050661_1]

4. 4CMLCL kt, EC 4.1.1.44
   H+ + 4-Carboxymuconolactone -> CO2 + 5-Oxo-4,5-dihydrofuran-2-acetate  (cytosol)
   Genes: pcaC [WP_044050665_1]

5. 3-oxoadipate enol-lactone hydrolase, EC 3.1.1.24
   H2O + 5-Oxo-4,5-dihydrofuran-2-acetate -> H+ + 3-Oxoadipate  (cytosol)
   Genes: WP_044050247.1

6. 3-oxoadipate CoA-transferase, EC 2.8.3.6
   Succinyl-CoA + 3-Oxoadipate -> 3-Oxoadipyl-CoA + Succinate  (cytosol)

7. Feruloyl coenzyme A synthetase  AMP forming, EC 6.2.1.12
   ATP + CoA + 3,4-Dihydroxy-trans-cinnamate -> AMP + Diphosphate + Caffeoyl-CoA  (cytosol)
   Genes: WP_044050727.1

8. Enoyl CoA hydratasealdolase
   H2O + Caffeoyl-CoA -> Acetyl-CoA + 3,4-dihydroxybenzaldehyde  (cytosol)

9. VNDH 3
   H2O + NAD+ + 3,4-dihydroxybenzaldehyde -> 2 H+ + NADH + 3,4-Dihydroxybenzoate  (cytosol)
   Genes: WP_052377032.1

10. Coniferyl alcohol dehydrogenase
   NAD+ + Coniferol -> H+ + NADH + Coniferyl aldehyde  (cytosol)

11. Coniferyl aldehyde dehydrogenase, EC 1.2.1.68
   H2O + NAD+ + Coniferyl aldehyde -> 2 H+ + NADH + Ferulate  (cytosol)
   Genes: WP_044050448.1

12. Feruloyl coenzyme A synthetase  AMP forming, EC 6.2.1.34
   ATP + CoA + Ferulate -> AMP + Diphosphate + Feruloyl-CoA  (cytosol)
   Genes: WP_044050727.1

13. Enoyl coa hydratasealdolase, EC 4.1.2.41
   H2O + Feruloyl-CoA -> Acetyl-CoA + Vanillin  (cytosol)

14. VanillinNAD oxidoreductase, EC 1.2.1.67
   H2O + NAD+ + Vanillin -> 2 H+ + NADH + Vanillate  (cytosol)
   Genes: WP_052377032.1

15. Dehydroshikimate dehydratase, EC 4.2.1.118
   3-Dehydroshikimate -> H2O + 3,4-Dihydroxybenzoate  (cytosol)
   Genes: WP_044050597.1

Genes: pcaC, pobA, WP_044050727.1, WP_044050448.1, WP_044050597.1, QST88_RS04905, WP_044050247.1, WP_044050663.1, WP_081871030.1, WP_052377032.1